Lactococcus lactis subsp. lactis A12

Carbohydrate-active enzymes of this genome, by CAZy family (locus or protein name [GenBank protein]).
Taxonomy ID: 1360
Lineage: cellular organisms; Bacteria; Bacillati; Bacillota; Bacilli; Lactobacillales; Streptococcaceae; Lactococcus; Lactococcus lactis
Glycoside Hydrolases (GH) in 42 proteins; GlycosylTransferases (GT) in 32 proteins; Carbohydrate Esterases (CE) in 4 proteins; Auxiliary Activitys (AA) in 1 proteins; Carbohydrate-Binding Modules (CBM) in 8 proteins

GH1 (8): LLA12_00871 (Llmg_1738) [SBW30024.1]; LLA12_01877 (Ascb2) [SBW31024.1]; LLA12_00167 (YckE) [SBW29346.1]; LLA12_01588 (BglH) [SBW30738.1]; LLA12_01620 (YpcA) [SBW30770.1]; LLA12_01500 (Bgl2) [SBW30652.1]; LLA12_00515 (BglA) [SBW29690.1]; LLA12_00403 (Ef_2597) [SBW29578.1]
GH2 (1): LLA12_02336 (LacZ) [SBW31470.1]
GH3 (1): LLA12_00559 (NagZ) [SBW29732.1]
GH13 (7): LLA12_PIV00074 (Leum_0384) [SBW31961.1]; LLA12_01884 (AgL) [SBW31031.1]; LLA12_01397 (AmyL) [SBW30549.1]; LLA12_01887 (Lacr_1851) [SBW31034.1]; LLA12_01624 (Dexb3) [SBW30774.1]; LLA12_PIII00006 (Leum_0384) [SBW31835.1]; LLA12_01885 (AmyY) [SBW31032.1]
GH18+CBM5 (1): LLA12_02300 (ChiC) [SBW31434.1]
GH20 (1): LLA12_01625 (LnbA) [SBW30775.1]
GH23 (1): LLA12_00656 (YfjB) [SBW29811.1]
GH25 (2): LLA12_01216 (YlfD) [SBW30369.1]; LLA12_00211 (YccB) [SBW29390.1]
GH31 (1): LLA12_00769 (XylS) [SBW29922.1]
GH36 (2): LLA12_PIV00073 [SBW31960.1]; LLA12_PIII00005 (AgA) [SBW31834.1]
GH38 (1): LLA12_01629 [SBW30779.1]
GH43+CBM91 (1): LLA12_01643 (XynB) [SBW30793.1]
GH65 (3): LLA12_00528 (TrepP) [SBW29702.1]; LLA12_00552 (Llmg_0487) [SBW29725.1]; LLA12_01883 (MaP) [SBW31030.1]
GH73 (1): LLA12_01513 (AcmC) [SBW30665.1]
GH73+CBM50+CBM50+CBM50 (2): LLA12_00263 (AcmA) [SBW29441.1]; LLA12_00574 (AcmD) [SBW29747.1]
GH77 (1): LLA12_00736 (Lacr_0723) [SBW29889.1]
GH113 (1): LLA12_01505 (Lacr_1479) [SBW30657.1]
GH125 (1): LLA12_01630 (YpdC) [SBW30780.1]
GH140 (1): LLA12_00402 (Rumgna_02703) [SBW29577.1]
GH170 (2): LLA12_01205 (YleB) [SBW30358.1]; LLA12_00163 (YbhE) [SBW29342.1]
GT2 (15): LLA12_00198 (Lacr_0211) [SBW29377.1]; LLA12_00205 (EpsQ) [SBW29384.1]; LLA12_00924 (YijG) [SBW30077.1]; LLA12_00200 (Rumobe_02801) [SBW29379.1]; LLA12_01046 [SBW30199.1]; LLA12_00202 (AmsE) [SBW29381.1]; LLA12_00721 (IcaA) [SBW29874.1]; LLA12_01051 (GgaB) [SBW30204.1]; LLA12_00194 (RgpB) [SBW29373.1]; LLA12_01530 (Llmg_0600) [SBW30680.1]; LLA12_00081 (YbaI) [SBW29263.1]; LLA12_01047 [SBW30200.1]; LLA12_01126 (YkcG) [SBW30279.1]; LLA12_01412 (YmjE) [SBW30564.1]; LLA12_00115 (Llmg_0134) [SBW29296.1]
GT4 (6): LLA12_00193 (RgpA) [SBW29372.1]; LLA12_01584 (YohH) [SBW30734.1]; LLA12_02503 (YwaF) [SBW31636.1]; LLA12_00206 (WelJ) [SBW29385.1]; LLA12_02504 (YwaG) [SBW31637.1]; LLA12_01585 (YohJ) [SBW30735.1]
GT4+GT4 (1): LLA12_00191 [SBW29370.1]
GT5 (1): LLA12_00739 (GlgA) [SBW29892.1]
GT11 (1): LLA12_00204 (Llmg_2349) [SBW29383.1]
GT28 (1): LLA12_01751 (MurG) [SBW30901.1]
GT35 (1): LLA12_00740 (GlgP) [SBW29893.1]
GT51 (3): LLA12_02473 (Pbp2A) [SBW31606.1]; LLA12_00446 [SBW29621.1]; LLA12_00576 (Pbp1A) [SBW29749.1]
GT119 (3): LLA12_00707 (Ftsw1) [SBW29860.1]; LLA12_00956 (FtsW) [SBW30109.1]; LLA12_00966 (RodA) [SBW30119.1]
CE4 (2): LLA12_00723 (IcaB) [SBW29876.1]; LLA12_00276 (XynD) [SBW29453.1]
CE7 (1): LLA12_01506 (Cat7_10610) [SBW30658.1]
CE9 (1): LLA12_01485 (NagA) [SBW30637.1]
AA10 (1): LLA12_02301 (YucG) [SBW31435.1]
CBM34+GH13 (2): LLA12_01888 (NplT) [SBW31035.1]; LLA12_00741 (ApU) [SBW29894.1]
CBM48+GH13 (1): LLA12_00136 (Glc3) [SBW29316.1]
CBM50 (1): LLA12_01044 (TagH) [SBW30197.1]